L-phenylalanine biosynthesis in Limnohabitans planktonicus II-D5

Class: Amino-acid biosynthesis. Proteins placed by automatic annotation (unreviewed entries).

Sub-pathway: phenylpyruvate from prephenate
Step 1 of 1: prephenate dehydratase (EC 4.2.1.51); chorismate mutase (EC 5.4.99.5). Genes: H663_013545 (A0A2T7UC31)
  prephenate + H(+) = 3-phenylpyruvate + CO2 + H2O [RHEA:21648]
  chorismate = prephenate [RHEA:13897]
